EMBL GEMs Rheinheimera perlucida DSM 18276: Lipids
Organism: Rheinheimera perlucida DSM 18276
5 reactions and 1 gene.
The model file names no subsystems; reactions are grouped by the subsystem or pathway that their identifiers have in BiGG, VMH, KEGG or MetaCyc, so a group may be only a fragment of its pathway.

1. Acetyl CoA C acyltransferase  decanoyl CoA, EC 2.3.1.16
   Acetyl-CoA + Decanoyl CoA <-> 3-Oxododecanoyl-CoA + CoA  (cytosol)

2. Acetyl CoA C acyltransferase  dodecanoyl CoA
   Acetyl-CoA + Dodecanoyl CoA n C120CoA <-> 3-Oxotetradecanoyl-CoA + CoA  (cytosol)

3. Acyl CoA dehydrogenase  2 methylbutnoyl CoA, EC 1.3.99.2
   O2 + 2 2-Methylbutanoyl-CoA -> 2 H2O + 2 Trans-2-Methylbut-2-enoyl-CoA  (cytosol)
   Genes: WP_019677369.1

4. Acyl CoA dehydrogenase  decanoyl CoA, EC 1.1.1, 1.3.99.3
   NAD+ + Decanoyl CoA <-> Trans-Dec-2-enoyl-CoA + H+ + NADH  (cytosol)
   Genes: WP_019677369.1

5. Acyl CoA dehydrogenase  dodecanoyl CoA
   NAD+ + Dodecanoyl CoA n C120CoA <-> H+ + NADH + Trans Dodec 2 enoyl CoA  (cytosol)
   Genes: WP_019677369.1